Heme synthesis in Johnsonella ignava ATCC 51276
Subsystem of AGORA2 Johnsonella ignava ATCC 51276, a genome-scale metabolic model of Johnsonella ignava ATCC 51276, version 2.01. It holds 4 reactions and 4 genes.
Reactions are grouped by the subsystem they have in other AGORA2 strains.

- Coproporphyrinogen III + 2 H+ + O2 → 2 CO2 + 2 H2O + Protoporphyrinogen IX in the cytoplasm. Coproporphyrinogen Oxidase (O2 Required) (EC 1.3.3.3), encoded by HMPREF9333_RS04905.
- 2 5-Amino-4-oxopentanoate → 2 H2O + H+ + Porphobilinogen in the cytoplasm. Porphobilinogen Synthase (EC 4.2.1.24), encoded by HMPREF9333_RS05635.
- H2O + 4 Porphobilinogen → Hydroxymethylbilane + 4 Ammonium in the cytoplasm. Hydroxymethylbilane Synthase (EC 2.5.1.61, 4.3.1.8), encoded by HMPREF9333_RS05625.
- Hydroxymethylbilane → H2O + Uroporphyrinogen III in the cytoplasm. Uroporphyrinogen-Iii Synthase (EC 4.2.1.75), encoded by HMPREF9333_RS05620.

Genes: HMPREF9333_RS04905, HMPREF9333_RS05625, HMPREF9333_RS05635, HMPREF9333_RS05620